Organism: Dioscorea dumetorum
Source: MapMan bin assignment (PLAZA 5.0)

Genes assigned to this bin (3):
- DDU335G0028
- DDU002G0497
- DDU689G0079

MapMan bin: Lipid metabolism > phytosterol biosynthesis > plant sterol pathway > sterol delta24 reductase
Identifier: 5.5.1.7
Parent bin: Lipid metabolism > phytosterol biosynthesis > plant sterol pathway
